EMBL GEMs Rubidibacter lacunae KORDI 51 2: genome-scale metabolic model of Rubidibacter lacunae KORDI 51 2
Built automatically with CarveMe from the RefSeq genome (Machado et al. 2018, PMID 30192979).

The model has 1108 reactions, 873 metabolites and 581 genes. Metabolites by compartment: cytosol 661, periplasm 128, extracellular space 84.
The model file names no subsystems; reactions are grouped by the subsystem or pathway that their identifiers have in BiGG, VMH, KEGG or MetaCyc, so a group may be only a fragment of its pathway.

Subsystems (reactions, genes):
- Cofactor and Prosthetic Group Biosynthesis: 116, 97
- Exchange and demand reactions: 87, 0
- Cell Envelope Biosynthesis: 82, 30
- Glycerophospholipid metabolism: 79, 10
- Transport, Inner Membrane: 76, 35
- Nucleotide Salvage Pathway: 69, 31
- Alternate Carbon Metabolism: 45, 37
- Transport: 35, 24
- Transport, Outer Membrane Porin: 30, 1
- Membrane Lipid Metabolism: 28, 11
- Murein Recycling: 27, 15
- Transport, extracellular: 27, 11
- Arginine and proline metabolism: 26, 23
- Inorganic Ion Transport and Metabolism: 24, 30
- Glycolysis / Gluconeogenesis: 23, 34
- Purine and Pyrimidine Biosynthesis: 22, 24
- Valine, leucine, and isoleucine metabolism: 17, 14
- Tyrosine, Tryptophan, and Phenylalanine Metabolism: 17, 22
- Pentose phosphate pathway: 12, 13
- Reactions with no subsystem: 11, 9
- Folate Metabolism: 11, 10
- Murein Biosynthesis: 11, 3
- Cysteine Metabolism: 10, 15
- Threonine and Lysine Metabolism: 10, 12
- Membrane Metabolism: 10, 2
- Methionine Metabolism: 9, 8
- Histidine metabolism: 9, 11
- Oxidative Phosphorylation: 8, 13
- Nitrogen metabolism: 8, 5
- Glycine and Serine Metabolism: 7, 5
- Transport, Outer Membrane: 7, 5
- 4 hydroxyphenylacetate catabolism: 6, 2
- Vitamins and Cofactor Biosynthesis: 6, 4
- Citric Acid Cycle: 5, 4
- Amino acids and related molecules: 5, 1
- Alanine and Aspartate Metabolism: 5, 7
- PHAs Metabolism: 4, 0
- Pyruvate metabolism: 4, 4
- Glyoxylate and dicarboxylate metabolism: 4, 6
- Glutamate metabolism: 4, 5
- Glyoxylate Metabolism: 4, 4
- Anaplerotic Reactions: 4, 4
- Riboflavin metabolism: 3, 3
- Terpenoid backbone biosynthesis: 3, 2
- Photosynthesis: 3, 4
- Carbohydrates and related molecules: 3, 2
- Central Metabolism: 3, 4
- Methylglyoxal Metabolism: 3, 4
- Glycine, serine, alanine, and threonine metabolism: 3, 2
- Amino Acid Metabolism: 3, 3
- Tyrosine metabolism: 2, 1
- Lipids: 2, 0
- Glycerolipid metabolism: 2, 2
- Aromatic Compound degradation: 2, 0
- Other Amino Acid Metabolism: 2, 1
- cyanophycin metabolism: 2, 2
- Nucleotides: 2, 1
- Purine metabolism: 2, 1
- Pyrimidine metabolism: 2, 2
- Polyprenyl Metabolism: 2, 1
- Fatty Acid Metabolism: 2, 0
- Fructose and mannose metabolism: 2, 3
- Energy Metabolism: 2, 1
- Glutathione metabolism: 2, 2
- Starch and sucrose metabolism: 2, 1
- Sulfur metabolism: 2, 0
- Biomass and maintenance functions: 2, 4
- Gluconeogenesis: 2, 2
- Respiration: 2, 2
- Pentose and glucuronate interconversions: 2, 0
- Glycogen and sucrose metabolism: 2, 2
- Aminosugars metabolism: 1, 0
- Fatty Acid Degradation: 1, 0
- Nucleotides and nucleic acids: 1, 0
- Thiamine metabolism: 1, 1
- IMP Biosynthesis: 1, 2
- Redox Metabolism: 1, 1
- beta-Alanine metabolism: 1, 0
- Urea cycle/amino group metabolism: 1, 1
- Glycine, serine and threonine metabolism: 1, 0
- Coenzymes and prosthetic groups: 1, 1
- Alternate Carbon and Nitrogen source, Amines and Polyamines Metabolism: 1, 1
- Nucleotide Metabolism: 1, 1
- Folate biosynthesis: 1, 1
- Fatty acid activation: 1, 0
- Fatty acid synthesis: 1, 0
- Phosphate and sulfur: 1, 0
- Membrane bioenergetics: 1, 0
- Butanoate metabolism: 1, 1
- Channel-type facilitator: 1, 1
- Inositol phosphate metabolism: 1, 1
- NAD Metabolism: 1, 1
- Nicotinate and nicotinamide metabolism: 1, 1
- Nitrite metabolism: 1, 1
- Photorespiration/Glyoxylate Degredation: 1, 1
- TCA cycle: 1, 2
- Calvin cycle/Pentose phosphate pathway: 1, 1
- Vitamin B6 metabolism: 1, 3
- Pyridoxine Metabolism: 1, 1
- Carbon fixation: 1, 2
- Cofactor Metabolism: 1, 1
- Alanine, aspartate and glutamate metabolism: 1, 0
- Oxidoreduction of electron transfer metabolites: 1, 0
- Sulfur Cysteine and methionine metabolism: 1, 1
- Lipopolysaccharide biosynthesis: 1, 0
- Cofactor and Prosthetic Group Metabolism: 1, 2
- Aminosugar metabolism: 1, 1
- UREA CYCLE: 1, 7
- Transport, ABC system: 1, 5

Biomass reaction Biomass reaction: 0.000215957 10-Formyltetrahydrofolate + 0.497466 L-Alanine + 0.000215957 S-Adenosyl-L-methionine + 0.286451 L-Arginine + 0.233442 L-Asparagine + 0.233442 L-Aspartate + 52.4155 ATP + 0.00504062 Calcium + 0.00504062 Chloride + 0.000557809 Coenzyme A + 9.68419e-05 Co2+ + 0.129292 CTP + 0.000686609 Cu2+ + 0.0886878 L-Cysteine + 0.0253397 DATP + 0.0261638 DCTP + 0.0261638 DGTP + 0.0253397 DTTP + 0.000215957 Flavin adenine dinucleotide oxidized + 0.00650293 Fe2+ + 0.00756142 Fe3+ + 0.254849 L-Glutamine + 0.254849 L-Glutamate + 0.59329 Glycine + 0.208303 GTP + 47.0666 H2O + 0.0917461 L-Histidine + 0.281354 L-Isoleucine + 0.189029 Potassium + 0.436303 L-Leucine + 0.332324 L-Lysine + 0.148832 L-Methionine + 0.00840103 Magnesium + 0.000215957 5,10-Methylenetetrahydrofolate + 0.000669178 Mn2+ + 9.68419e-05 Menaquinol 8 + 0.00177318 Nicotinamide adenine dinucleotide + 0.000432883 Nicotinamide adenine dinucleotide phosphate + 0.179414 L-Phenylalanine + 0.214074 L-Proline + 0.000215957 Pyridoxal 5'-phosphate + 0.000215957 Riboflavin + 0.208977 L-Serine + 0.004201 Sulfate + 0.000215957 5,6,7,8-Tetrahydrofolate + 0.000215957 Thiamine diphosphate + 0.245675 L-Threonine + 0.0550478 L-Tryptophan + 0.133541 L-Tyrosine + 0.0968419 Undecaprenyl-diphospho-N-acetylmuramoyl-(N-acetylglucosamine)-L-ala-D-glu-meso-2,6-diaminopimeloyl-D-ala-D-ala + 0.139553 UTP + 0.409798 L-Valine + 0.000330231 Zinc => 52.2462 ADP + 52.2462 H+ + 52.242 Phosphate + 0.749462 Diphosphate